Regulation of cytoskeletal remodeling and cell spreading by IPP complex components

Organism: Gallus gallus
Source: Reactome R-GGA-446388

Inferred computationally, by protein orthology, from the curated human pathway; names of forms and residue numbers follow that pathway's proteins.

Part of: Cell-extracellular matrix interactions

PMID: 15246679

Steps (the source gives no order):

Step 1: Association of PARVA with TESK1
Reaction: TESK1 + PARVA -> PARVA:TESK1
Compartment: cytosol
Where:
  PARVA:TESK1 = complex of TESK1, PARVA
PMID: 12027893, 15817463, 11555644, 15584898

Step 2: PARVB/Affixin interacts with alpha PIX
Reaction: PARVB + ARHGEF6 -> ParvB/Affixin:Alpha-Pix
Compartment: cytosol
Where:
  ParvB/Affixin:Alpha-Pix = complex of PARVB, ARHGEF6
PMID: 15005707, 12499396, 16314921

Step 3: PARVA associates with Paxillin
Reaction: PARVA [cytosol] + PXN [plasma membrane] -> PARVA:Paxillin [plasma membrane]
Where:
  PARVA:Paxillin = complex of PARVA, PXN
PMID: 18508764, 18940607

Step 4: PARVB interacts with Alpha-actinin
Reaction: PARVB + ACTN1 -> PARVB:alpha actinin
Compartment: cytosol
Where:
  PARVB:alpha actinin = complex of PARVB, ACTN1
PMID: 15159419

Participating genes (6): ACTN1, ARHGEF6, PARVA, PARVB, PXN, TESK1